Folate Metabolism in Sphingomonas changbaiensis NBRC 104936
Subsystem of EMBL GEMs Sphingomonas changbaiensis NBRC 104936, a genome-scale metabolic model of Sphingomonas changbaiensis NBRC 104936. It holds 12 reactions and 8 genes.
The model file names no subsystems; reactions are grouped by the subsystem or pathway that their identifiers have in BiGG, VMH, KEGG or MetaCyc, so a group may be only a fragment of its pathway.

1. Formate-tetrahydrofolate ligase, EC 6.3.4.3
   ATP + Formate + 5,6,7,8-Tetrahydrofolate → 10-Formyltetrahydrofolate + ADP + Phosphate  (cytosol)
   Genes: WP_046348986.1

2. Methenyltetrahydrofolate cyclohydrolase, EC 3.5.4.9
   H2O + 5,10-Methenyltetrahydrofolate ⇌ 10-Formyltetrahydrofolate + H+  (cytosol)
   Genes: WP_046348986.1 or WP_046349662.1

3. Glycolaldehyde dehydrogenase, EC 1.2.1.21
   Glycolaldehyde + H2O + NAD+ → Glycolate + 2 H+ + NADH  (cytosol)

4. 2-amino-4-hydroxy-6-hydroxymethyldihydropteridine diphosphokinase
   ATP + 2 Amino 4 hydroxy 6 hydroxymethyl 7 8 dihydropteridine → AMP + H+ + 2 Amino 4 hydroxy 6 hydroxymethyl 7 8 dihydropteridine diphosphate  (cytosol)
   Genes: WP_046347725.1

5. Dihydropteroate synthase, EC 2.5.1.15
   4-Aminobenzoate + 2 Amino 4 hydroxy 6 hydroxymethyl 7 8 dihydropteridine diphosphate → Dihydropteroate + Diphosphate  (cytosol)
   Genes: WP_046347725.1 or WP_046347859.1

6. Methylenetetrahydrofolate dehydrogenase (NADP), EC 1.5.1.5
   5,10-Methylenetetrahydrofolate + NADP+ ⇌ 5,10-Methenyltetrahydrofolate + NADPH  (cytosol)
   Genes: WP_046349662.1

7. Tetrahydrofolate aminomethyltransferase, EC 2.1.2.10
   H2O + 5,10-Methenyltetrahydrofolate → 5-Formyltetrahydrofolate + H+  (cytosol)
   Genes: WP_046347714.1

8. Aminomethyltransferase, EC 2.1.2.10
   5-Formyltetrahydrofolate + H+ → H2O + 5,10-Methenyltetrahydrofolate  (cytosol)
   Genes: WP_046348157.1

9. 5,10-methylenetetrahydrofolate reductase (NADH), EC 1.5.1.20
   2 H+ + 5,10-Methylenetetrahydrofolate + NADH → 5-Methyltetrahydrofolate + NAD+  (cytosol)
   Genes: WP_046348147.1

10. 5,10-methylenetetrahydrofolate reductase (NADH), EC 1.5.1.20
   H+ + 5,10-Methylenetetrahydrofolate + NADH → 5-Methyltetrahydrofolate + NAD+  (cytosol)
   Genes: WP_046348147.1

11. Dihydrofolate reductase
   7,8-Dihydrofolate + NADP+ ⇌ NADPH + Folate  (cytosol)

12. Folate reductase, EC 1.5.1.3
   NADPH + Folate → 7,8-Dihydrofolate + NADP+  (cytosol)
   Genes: WP_046348822.1